(R)-mevalonate degradation in Jhaorihella thermophila

Class: Metabolic intermediate metabolism. Proteins placed by automatic annotation (unreviewed entries).

Sub-pathway: (S)-3-hydroxy-3-methylglutaryl-CoA from (R)-mevalonate
Step 1 of 1: hydroxymethylglutaryl-CoA reductase (EC 1.1.1.88). Genes: SAMN05421751_103104 (A0A1H5TYK4)
  (R)-mevalonate + 2 NAD(+) + CoA = (3S)-3-hydroxy-3-methylglutaryl-CoA + 2 NADH + 2 H(+) [RHEA:14833]
